Organism: Homo sapiens
Evidence: text mining, prediction, high-throughput screens or automatic expansion of pathway diagrams; not curated as such by hand

Text-mined or predicted regulation:
1. Transcription factors without a cited paper, each regulates transcription of [this gene product]: CEBPA, CTCF, E2F4, EGR1, ETS1, FOXA1, FOXP1, GATA3, HNF4A, PRDM14, STAT1, TFAP2C, TP53 [PAZAR, DoRothEA confidence D]; JUND [ENCODE-proximal]; KMT2A, STAT2 [ReMap, DoRothEA confidence D]; SPI1 [ENCODE-proximal, PAZAR, DoRothEA confidence D]

Target: SCAMP1
Identifier: O15126
Protein name: Secretory carrier-associated membrane protein 1